A KEGG organism pathway
Organism: Durio zibethinus (durian) (Eukaryotes > Plants > Eudicots > Mallow family)
The steps and any description are KEGG's general ones. This genome's genes are matched to them by orthology.

Genes
- POL{LAMBDA} (111282719): DNA polymerase lambda isoform X1 [K03512; EC 2.7.7.7, 4.2.99.-]
- 111294597: flap endonuclease 1 isoform X1 [K04799; EC 3.1.-.-]
- ATLIG4 (111303467): DNA ligase 4 isoform X1 [K10777; EC 6.5.1.1]
- MRE11 (111301661): double-strand break repair protein MRE11 [K10865]
- RAD50 (111307833): DNA repair protein RAD50 [K10866; EC 3.6.-.-]
- KU70 (111275939): ATP-dependent DNA helicase 2 subunit 1 [K10884]
- KU80 (111304625): ATP-dependent DNA helicase 2 subunit 2 [K10885]
- 111307374: DNA-repair protein XRCC4 [K10886]

The pathway described above: Non-homologous end-joining - Durio zibethinus (durian)
KEGG pathway dzi03450
Class: Genetic Information Processing > Replication and repair
